Organism: Helcobacillus massiliensis. Proteins placed by automatic annotation (unreviewed entries).

Sub-pathway: L-proline from L-glutamate 5-semialdehyde
Step 1 of 1: pyrroline-5-carboxylate reductase (EC 1.5.1.2). Genes: proC (FHX50_001296, A0A839QRB8)
  L-proline + NADP(+) = (S)-1-pyrroline-5-carboxylate + NADPH + 2 H(+) [RHEA:14109]
  L-proline + NAD(+) = (S)-1-pyrroline-5-carboxylate + NADH + 2 H(+) [RHEA:14105]

Pathway: L-proline biosynthesis (amino-acid biosynthesis) in Helcobacillus massiliensis.
